A KEGG organism pathway
Organism: Acinetobacter soli (Prokaryotes > Bacteria > other Gammaproteobacteria > Acinetobacter)
The steps and any description are KEGG's general ones. This genome's genes are matched to them by orthology.

Genes
* BEN76_05385: hypothetical protein [K10954]

Name of this pathway: Vibrio cholerae infection - Acinetobacter soli
KEGG pathway asol05110
Class: Human Diseases > Infectious disease: bacterial
